AGE-RAGE signaling pathway in diabetic complications in Zygosaccharomyces rouxii
Subsystem of Zygosaccharomyces_rouxii (Yeast-Species-GEMs, models), a genome-scale metabolic model of Zygosaccharomyces rouxii. It holds 16 reactions and 1 gene.

reaction | equation | compartment | EC | gene rule | PMID
PI 4,5-P2 phospholipase C (1-16:0, 2-16:1), cytoplasm | H2O + 1-phosphatidyl-1D-myo-inositol 4,5-bisphosphate (1-16:0, 2-16:1) → H+ + diglyceride (1-16:0, 2-16:1) + 1D-myo-inositol 1,4,5-trisphosphate | cytoplasm | 3.1.4.11 | PLC1 | -
PI 4,5-P2 phospholipase C (1-16:1, 2-16:1), cytoplasm | H2O + 1-phosphatidyl-1D-myo-inositol 4,5-bisphosphate (1-16:1, 2-16:1) → H+ + 1D-myo-inositol 1,4,5-trisphosphate + diglyceride (1-16:1, 2-16:1) | cytoplasm | 3.1.4.11 | PLC1 | -
PI 4,5-P2 phospholipase C (1-18:0, 2-16:1), cytoplasm | H2O + 1-phosphatidyl-1D-myo-inositol 4,5-bisphosphate (1-18:0, 2-16:1) → H+ + 1D-myo-inositol 1,4,5-trisphosphate + diglyceride (1-18:0, 2-16:1) | cytoplasm | 3.1.4.11 | PLC1 | -
PI 4,5-P2 phospholipase C (1-18:1, 2-16:1), cytoplasm | H2O + 1-phosphatidyl-1D-myo-inositol 4,5-bisphosphate (1-18:1, 2-16:1) → H+ + 1D-myo-inositol 1,4,5-trisphosphate + diglyceride (1-18:1, 2-16:1) | cytoplasm | 3.1.4.11 | PLC1 | -
PI 4,5-P2 phospholipase C (1-16:0, 2-18:1), cytoplasm | H2O + 1-phosphatidyl-1D-myo-inositol 4,5-bisphosphate (1-16:0, 2-18:1) → H+ + 1D-myo-inositol 1,4,5-trisphosphate + diglyceride (1-16:0, 2-18:1) | cytoplasm | 3.1.4.11 | PLC1 | -
PI 4,5-P2 phospholipase C (1-16:1, 2-18:1), cytoplasm | H2O + 1-phosphatidyl-1D-myo-inositol 4,5-bisphosphate (1-16:1, 2-18:1) → H+ + 1D-myo-inositol 1,4,5-trisphosphate + diglyceride (1-16:1, 2-18:1) | cytoplasm | 3.1.4.11 | PLC1 | -
PI 4,5-P2 phospholipase C (1-18:0, 2-18:1), cytoplasm | H2O + 1-phosphatidyl-1D-myo-inositol 4,5-bisphosphate (1-18:0, 2-18:1) → H+ + 1D-myo-inositol 1,4,5-trisphosphate + diglyceride (1-18:0, 2-18:1) | cytoplasm | 3.1.4.11 | PLC1 | -
PI 4,5-P2 phospholipase C (1-18:1, 2-18:1), cytoplasm | H2O + 1-phosphatidyl-1D-myo-inositol 4,5-bisphosphate (1-18:1, 2-18:1) → H+ + 1D-myo-inositol 1,4,5-trisphosphate + diglyceride (1-18:1, 2-18:1) | cytoplasm | 3.1.4.11 | PLC1 | -
PI 4,5-P2 phospholipase C (1-16:0, 2-16:1), nucleus | H2O + 1-phosphatidyl-1D-myo-inositol 4,5-bisphosphate (1-16:0, 2-16:1) → 1D-myo-inositol 1,4,5-trisphosphate + H+ + diglyceride (1-16:0, 2-16:1) | nucleus | 3.1.4.11 | PLC1 | -
PI 4,5-P2 phospholipase C (1-16:1, 2-16:1), nucleus | H2O + 1-phosphatidyl-1D-myo-inositol 4,5-bisphosphate (1-16:1, 2-16:1) → 1D-myo-inositol 1,4,5-trisphosphate + H+ + diglyceride (1-16:1, 2-16:1) | nucleus | 3.1.4.11 | PLC1 | -
PI 4,5-P2 phospholipase C (1-18:0, 2-16:1), nucleus | H2O + 1-phosphatidyl-1D-myo-inositol 4,5-bisphosphate (1-18:0, 2-16:1) → 1D-myo-inositol 1,4,5-trisphosphate + H+ + diglyceride (1-18:0, 2-16:1) | nucleus | 3.1.4.11 | PLC1 | -
PI 4,5-P2 phospholipase C (1-18:1, 2-16:1), nucleus | H2O + 1-phosphatidyl-1D-myo-inositol 4,5-bisphosphate (1-18:1, 2-16:1) → 1D-myo-inositol 1,4,5-trisphosphate + H+ + diglyceride (1-18:1, 2-16:1) | nucleus | 3.1.4.11 | PLC1 | -
PI 4,5-P2 phospholipase C (1-16:0, 2-18:1), nucleus | H2O + 1-phosphatidyl-1D-myo-inositol 4,5-bisphosphate (1-16:0, 2-18:1) → 1D-myo-inositol 1,4,5-trisphosphate + H+ + diglyceride (1-16:0, 2-18:1) | nucleus | 3.1.4.11 | PLC1 | -
PI 4,5-P2 phospholipase C (1-16:1, 2-18:1), nucleus | H2O + 1-phosphatidyl-1D-myo-inositol 4,5-bisphosphate (1-16:1, 2-18:1) → 1D-myo-inositol 1,4,5-trisphosphate + H+ + diglyceride (1-16:1, 2-18:1) | nucleus | 3.1.4.11 | PLC1 | -
PI 4,5-P2 phospholipase C (1-18:0, 2-18:1), nucleus | H2O + 1-phosphatidyl-1D-myo-inositol 4,5-bisphosphate (1-18:0, 2-18:1) → 1D-myo-inositol 1,4,5-trisphosphate + H+ + diglyceride (1-18:0, 2-18:1) | nucleus | 3.1.4.11 | PLC1 | -
PI 4,5-P2 phospholipase C (1-18:1, 2-18:1), nucleus | H2O + 1-phosphatidyl-1D-myo-inositol 4,5-bisphosphate (1-18:1, 2-18:1) → 1D-myo-inositol 1,4,5-trisphosphate + H+ + diglyceride (1-18:1, 2-18:1) | nucleus | 3.1.4.11 | PLC1 | -